Organism: Manihot esculenta
Source: MapMan bin assignment (MapMan store resource 540)

Genes assigned to this bin (1):
- LOC110599595 (cleavage stimulation factor subunit 50)

MapMan bin: RNA processing > RNA modification > mRNA polyadenylation > Cleavage Stimulatory Factor (CstF) complex > component CstF50
Identifier: 16.2.2.3.3
Parent bin: RNA processing > RNA modification > mRNA polyadenylation > Cleavage Stimulatory Factor (CstF) complex
